Organism: Paenibacillus rigui. Proteins placed by automatic annotation (unreviewed entries).

Sub-pathway: glycine from L-serine
Step 1 of 1: glycine hydroxymethyltransferase (EC 2.1.2.1). Genes: glyA (CF651_10825, A0A229USA6)
  (6R)-5,10-methylene-5,6,7,8-tetrahydrofolate + glycine + H2O = (6S)-5,6,7,8-tetrahydrofolate + L-serine [RHEA:15481]

Pathway: glycine biosynthesis (amino-acid biosynthesis) in Paenibacillus rigui.
